Thiamine diphosphate biosynthesis in Corallococcus macrosporus DSM 14697

Class: Cofactor biosynthesis. Proteins placed by automatic annotation (unreviewed entries).

Sub-pathway: thiamine phosphate from 4-amino-2-methyl-5-diphosphomethylpyrimidine and 4-methyl-5-(2-phosphoethyl)-thiazole
Step 1 of 1: thiamine phosphate synthase (EC 2.5.1.3). Genes: thiE (MYMAC_004971, A0A250K058)
  2-[(2R,5Z)-2-carboxy-4-methylthiazol-5(2H)-ylidene]ethyl phosphate + 4-amino-2-methyl-5-(diphosphooxymethyl)pyrimidine + 2 H(+) = thiamine phosphate + CO2 + diphosphate [RHEA:47844]
  4-methyl-5-(2-phosphooxyethyl)-thiazole + 4-amino-2-methyl-5-(diphosphooxymethyl)pyrimidine + H(+) = thiamine phosphate + diphosphate [RHEA:22328]
  2-(2-carboxy-4-methylthiazol-5-yl)ethyl phosphate + 4-amino-2-methyl-5-(diphosphooxymethyl)pyrimidine + 2 H(+) = thiamine phosphate + CO2 + diphosphate [RHEA:47848]

Sub-pathway: thiamine diphosphate from thiamine phosphate
Step 1 of 1: thiamine-phosphate kinase (EC 2.7.4.16). Genes: thiL (MYMAC_006386, A0A250K4A1)
  thiamine phosphate + ATP = thiamine diphosphate + ADP [RHEA:15913]

Not placed at a step:
Member: phosphomethylpyrimidine synthase (EC 4.1.99.17). Genes: thiC (MYMAC_004145, A0A250JXV8)
  5-amino-1-(5-phospho-beta-D-ribosyl)imidazole + S-adenosyl-L-methionine = 4-amino-2-methyl-5-(phosphooxymethyl)pyrimidine + CO + 5'-deoxyadenosine + formate + L-methionine + 3 H(+) [RHEA:24840]
Other members. Genes: MYMAC_002259 (A0A250JRZ5), MYMAC_004141 (A0A250JXB8), MYMAC_004969 (A0A250K1V6)
